Phenylalanine metabolism in Collinsella aerofaciens ERR2230102
Subsystem of AGORA2 Collinsella aerofaciens ERR2230102, a genome-scale metabolic model of Collinsella aerofaciens ERR2230102, version 2.01. It holds 11 reactions and 12 genes.

- D-Erythrose 4-phosphate + H2O + Phosphoenolpyruvate → 2-Dehydro-3-deoxy-D-arabino-heptonate 7-phosphate + phosphate in the cytosol. 3-deoxy-D-arabino-heptulosonate 7-phosphate synthetase (EC 4.1.2.15), encoded by unknown gene and ERR2230102.contigs.RAST.CDS.1669 and ERR2230102.contigs.RAST.CDS.1526.
- 2-Dehydro-3-deoxy-D-arabino-heptonate 7-phosphate → 3-Dehydroquinate + phosphate in the cytosol. 3-dehydroquinate synthase (EC 4.2.3.4), encoded by ERR2230102.contigs.RAST.CDS.1932 or ERR2230102.contigs.RAST.CDS.1524.
- 3-Dehydroquinate → 3-Dehydroshikimate + H2O in the cytosol. 3-dehydroquinate dehydratase, irreversible (EC 4.2.1.10), encoded by ERR2230102.contigs.RAST.CDS.1519.
- 3-Dehydroshikimate + H+ + NADPH ⇌ NADP+ + Shikimate in the cytosol. shikimate dehydrogenase (EC 1.1.1.25), encoded by ERR2230102.contigs.RAST.CDS.1520.
- ATP + Shikimate → ADP + H+ + Shikimate 5-phosphate in the cytosol. shikimate kinase (EC 2.7.1.71), encoded by ERR2230102.contigs.RAST.CDS.1931.
- Phosphoenolpyruvate + Shikimate 5-phosphate ⇌ 5-O-(1-Carboxyvinyl)-3-phosphoshikimate + phosphate in the cytosol. 3-phosphoshikimate 1-carboxyvinyltransferase (EC 2.5.1.19), encoded by ERR2230102.contigs.RAST.CDS.1523.
- 5-O-(1-Carboxyvinyl)-3-phosphoshikimate → chorismate + phosphate in the cytosol. chorismate synthase (EC 4.2.3.5), encoded by ERR2230102.contigs.RAST.CDS.1522.
- chorismate → Prephenate in the cytosol. chorismate mutase (EC 5.4.99.5), no gene assigned.
- L-Arogenate + Oxaloacetate ⇌ L-aspartate + Prephenate in the cytosol. L-arogenate:2-oxoglutarate aminotransferase (EC 2.6.1.57), encoded by ERR2230102.contigs.RAST.CDS.771.
- H+ + Prephenate → CO2 + H2O + keto-phenylpyruvate in the cytosol. prephenate dehydratase (EC 4.2.1.51), encoded by ERR2230102.contigs.RAST.CDS.1521.
- 2-Oxoglutarate + L-phenylalanine ⇌ L-glutamate + keto-phenylpyruvate in the cytosol. Phenylalanine Transaminase (EC 2.6.1.1, 2.6.1.42, 2.6.1.5, 2.6.1.57, 2.6.1.58, 2.6.1.9), encoded by ERR2230102.contigs.RAST.CDS.771 or (unknown gene and ERR2230102.contigs.RAST.CDS.274).

Genes: ERR2230102.contigs.RAST.CDS.1522, ERR2230102.contigs.RAST.CDS.1669, ERR2230102.contigs.RAST.CDS.1526, ERR2230102.contigs.RAST.CDS.1932, ERR2230102.contigs.RAST.CDS.1524, ERR2230102.contigs.RAST.CDS.1519, ERR2230102.contigs.RAST.CDS.771, ERR2230102.contigs.RAST.CDS.274, ERR2230102.contigs.RAST.CDS.1521, ERR2230102.contigs.RAST.CDS.1523, ERR2230102.contigs.RAST.CDS.1520, ERR2230102.contigs.RAST.CDS.1931